# Phosphotransferase system (PTS) - Rhodoluna lacicola
KEGG pathway rla02060
Organism: Rhodoluna lacicola (Prokaryotes > Bacteria > Actinomycetota > Rhodoluna)
Projected from a reference pathway through KEGG orthologs, so not all of it need apply to this organism.
Class: Environmental Information Processing > Membrane transport

The phosphoenolpyruvate (PEP)-dependent phosphotransferase system (PTS) is a major mechanism used by bacteria for uptake of carbohydrates, particularly hexoses, hexitols, and disaccharides, where the source of energy is from PEP. The PTS consists of two general components, enzyme I (EI) and histidine phosphocarrier protein (HPr), and of membrane-bound sugar specific permeases (enzymes II). Each enzyme II (EII) complex consists of one or two hydrophobic integral membrane domains (domains C and D) and two hydrophilic domains (domains A and B). EII complexes may exist as distinct proteins or as a single multidomain protein. The PTS catalyzes the uptake of carbohydrates and their conversion into their respective phosphoesters during transport. There are four successive phosphoryl transfers in the PTS. Initial autophosphorylation of EI, using PEP as a substrate, is followed by transfer of the phosphoryl group from EI to HPr. EIIA catalyzes the self-phosphoryl transfer from HPr after which the phosphoryl group is transferred to histidine or cysteine residues of EIIB. The sugar is transported through the membrane-bound EIIC and is phosphorylated by the appropriate sugar-specific EIIB.

Interactions and regulation (reference wiring, genes placed by orthology):
Key: -> activation, -| inhibition, => induced expression, =| repressed expression, --- binding, -+- dissociation, ..> indirect effect, -/- lost interaction, ... state change.
Rhola_00012930 [ptsI] -> Rhola_00012920 [ptsH] (phosphorylation)
Rhola_00012920 [ptsH] -> the complex of Rhola_00011440 [ulaC] + Rhola_00011430 [ulaB] (phosphorylation)
The complex of Rhola_00011440 [ulaC] + Rhola_00011430 [ulaB] is linked to L-Ascorbate 6-phosphate (relation type not given)
Rhola_00012920 [ptsH] -> Rhola_00012890 [fruA]/Rhola_00012900 [fruAb]/Rhola_00012910 [fruB] (phosphorylation)
Rhola_00009810 [fruK] is linked to beta-D-Fructose 1,6-bisphosphate (relation type not given)
Ascorbate is linked to the complex of Rhola_00011440 [ulaC] + Rhola_00011430 [ulaB] (relation type not given)

Genes:
Rhola_00012930: Phosphoenolpyruvate-protein kinase (PTS system EI component in bacteria) [K08483; EC 2.7.3.9]
Rhola_00012920: Phosphotransferase System HPr (HPr) Family [K02784]
Rhola_00011440: Phosphotransferase system mannitol/fructose-specific IIA domain (Ntr-type) [K02821; EC 2.7.1.194]
Rhola_00011430: Phosphotransferase system, galactitol-specific IIB component [K02822; EC 2.7.1.194]
Rhola_00012890: PTS system, fructose subfamily, IIC component [K02770; EC 2.7.1.202]
Rhola_00012900: PTS system, fructose-specific, IIB component [K02769; EC 2.7.1.202]
Rhola_00012910: PTS system, fructose subfamily, IIA component [K02768; EC 2.7.1.202]
Rhola_00009810: Fructose-1-phosphate kinase and related fructose-6-phosphate kinase (PfkB) [K00882; EC 2.7.1.56]
